One subsystem of EMBL GEMs Actinoalloteichus cyanogriseus NRRL B 2194, a genome-scale metabolic model of Actinoalloteichus cyanogriseus NRRL B 2194: 4 reactions and 10 genes.
The model file names no subsystems; reactions are grouped by the subsystem or pathway that their identifiers have in BiGG, VMH, KEGG or MetaCyc, so a group may be only a fragment of its pathway.

1. Fumarate reductase / succinate dehydrogenase (irreversible) (periplasmic, membrane potential dissipating)
   Menaquinone 8 [cytosol] + Succinate [cytosol] + 2 H+ [periplasm] → Fumarate [cytosol] + 2 H+ [cytosol] + Menaquinol 8 [cytosol]
   Genes: WP_026418889.1 and WP_026418891.1 and WP_030227748.1

2. Gamma-hydroxybutyrate dehydrogenase (NADPH), EC 1.1.1.-, 1.1.1.
   H+ + NADPH + Succinic semialdehyde ⇌ Gamma-hydroxybutyrate + NADP+  (cytosol)
   Genes: WP_030107527.1

3. Isobutyryl-CoA mutase, EC 5.4.99.13
   Butanoyl-CoA ⇌ Isobutyryl-CoA  (cytosol)
   Genes: WP_026419381.1 and WP_026419456.1

4. Inositol 2-dehydrogenase, EC 1.1.1.18
   Myo-Inositol + NAD+ → H+ + NADH + 2-Inosose  (cytosol)
   Genes: WP_026420474.1 or WP_030104784.1 or WP_030105747.1 or WP_081893458.1

Subsystem: Central Metabolism